# Pantothenate and CoA biosynthesis - Pseudomonas azerbaijanorientalis
KEGG pathway paze00770
Organism: Pseudomonas azerbaijanorientalis (Prokaryotes > Bacteria > other Gammaproteobacteria > Pseudomonas)
Projected from a reference pathway through KEGG orthologs, so not all of it need apply to this organism.
Class: Metabolism > Metabolism of cofactors and vitamins

Pantothenate biosynthesis, valine/L-aspartate => pantothenate (module M00119, complete in this genome)
1. L-Valine <=> 3-Methyl-2-oxobutanoic acid. L-Valine + 2-Oxoglutarate <=> 3-Methyl-2-oxobutanoic acid + L-Glutamate (R01214, EC 2.6.1.42). Catalysed by branched-chain amino acid aminotransferase: KSS91_05175, KSS91_16540.
2. 3-Methyl-2-oxobutanoic acid => 2-Dehydropantoate. 5,10-Methylenetetrahydrofolate + 3-Methyl-2-oxobutanoic acid + H2O <=> Tetrahydrofolate + 2-Dehydropantoate (R01226, EC 2.1.2.11). Catalysed by 3-methyl-2-oxobutanoate hydroxymethyltransferase: panB (KSS91_24665).
3. 2-Dehydropantoate <=> (R)-Pantoate. (R)-Pantoate + NADP+ <=> 2-Dehydropantoate + NADPH + H+ (R02472, EC 1.1.1.169). Catalysed by 2-dehydropantoate 2-reductase: KSS91_08020, KSS91_23065.
4. New starting compound: L-Aspartate => beta-Alanine. L-Aspartate <=> beta-Alanine + CO2 (R00489, EC 4.1.1.11). Catalysed by aspartate 1-decarboxylase: KSS91_24675.
5. (R)-Pantoate + beta-Alanine => Pantothenate. ATP + (R)-Pantoate + beta-Alanine <=> AMP + Diphosphate + Pantothenate (R02473, EC 6.3.2.1). Catalysed by pantoate--beta-alanine ligase: panC (KSS91_24670).

Coenzyme A biosynthesis, pantothenate => CoA (module M00120, complete in this genome)
1. Pantothenate => D-4'-Phosphopantothenate. ATP + Pantothenate <=> ADP + D-4'-Phosphopantothenate (R03018, EC 2.7.1.33). Catalysed by type III pantothenate kinase: KSS91_26035.
2. D-4'-Phosphopantothenate => (R)-4'-Phosphopantothenoyl-L-cysteine. CTP + D-4'-Phosphopantothenate + L-Cysteine <=> CMP + Diphosphate + (R)-4'-Phosphopantothenoyl-L-cysteine (R04231, EC 6.3.2.5). Catalysed by phosphopantothenoylcysteine decarboxylase / phosphopantothenate---cysteine ligase: coaBC (KSS91_00110).
3. (R)-4'-Phosphopantothenoyl-L-cysteine => Pantetheine 4'-phosphate. (R)-4'-Phosphopantothenoyl-L-cysteine <=> Pantetheine 4'-phosphate + CO2 (R03269, EC 4.1.1.36). Catalysed by phosphopantothenoylcysteine decarboxylase / phosphopantothenate---cysteine ligase: coaBC.
4. Pantetheine 4'-phosphate <=> Dephospho-CoA. ATP + Pantetheine 4'-phosphate <=> Diphosphate + Dephospho-CoA (R03035, EC 2.7.7.3). Catalysed by pantetheine-phosphate adenylyltransferase: coaD (KSS91_27280).
5. Dephospho-CoA => CoA. ATP + Dephospho-CoA <=> ADP + CoA (R00130, EC 2.7.1.24). Catalysed by dephospho-CoA kinase: coaE (KSS91_24725).

Pyrimidine degradation, uracil => beta-alanine, thymine => 3-aminoisobutanoate (module M00046, complete in this genome)
1. Uracil <=> 5,6-Dihydrouracil. 5,6-Dihydrouracil + NAD+ <=> Uracil + NADH + H+ (R00977, EC 1.3.1.1). Catalysed by dihydropyrimidine dehydrogenase (NAD+) subunit PreT: KSS91_16345; dihydropyrimidine dehydrogenase (NAD+) subunit PreA: preA (KSS91_16350).
2. 5,6-Dihydrouracil => 3-Ureidopropionate. 5,6-Dihydrouracil + H2O <=> 3-Ureidopropionate (R02269, EC 3.5.2.2). Catalysed by dihydropyrimidinase: hydA (KSS91_16340).
3. 3-Ureidopropionate => beta-Alanine. 3-Ureidopropionate + H2O <=> beta-Alanine + CO2 + Ammonia (R00905, EC 3.5.1.6). Catalysed by beta-ureidopropionase / N-carbamoyl-L-amino-acid hydrolase: KSS91_16330.
4. New starting compound: Thymine => (R)-5,6-Dihydrothymine. (R)-5,6-Dihydrothymine + NAD+ <=> Thymine + NADH + H+ (R11026, EC 1.3.1.1). Catalysed by dihydropyrimidine dehydrogenase (NAD+) subunit PreT: KSS91_16345; dihydropyrimidine dehydrogenase (NAD+) subunit PreA: preA.
5. (R)-5,6-Dihydrothymine => (R)-3-Ureidoisobutyrate. (R)-5,6-Dihydrothymine + H2O <=> (R)-3-Ureidoisobutyrate (R03055, EC 3.5.2.2). Catalysed by dihydropyrimidinase: hydA.
6. (R)-3-Ureidoisobutyrate => (R)-3-Amino-2-methylpropanoate. (R)-3-Ureidoisobutyrate + H2O <=> (R)-3-Amino-2-methylpropanoate + CO2 + Ammonia (R04666, EC 3.5.1.6). Catalysed by beta-ureidopropionase / N-carbamoyl-L-amino-acid hydrolase: KSS91_16330.

Further reactions
3-Aminopropanal => beta-Alanine. 3-Aminopropanal + NAD+ + H2O <=> beta-Alanine + NADH + H+ (R00904, EC 1.2.1.3). Catalysed by aldehyde dehydrogenase (NAD+): KSS91_15365, KSS91_15420.
Pantetheine 4'-phosphate <=> Dephospho-CoA. Dephospho-CoA + H2O <=> Pantetheine 4'-phosphate + AMP (R03036, EC 3.6.1.9). Catalysed by nucleoside triphosphate diphosphatase: mazG (KSS91_22100).
CoA + Apo-[acyl-carrier protein] => Acyl-carrier protein + Adenosine 3',5'-bisphosphate. CoA + Apo-[acyl-carrier protein] <=> Adenosine 3',5'-bisphosphate + Acyl-carrier protein (R01625, EC 2.7.8.7). Catalysed by enterobactin synthetase component D / holo-[acyl-carrier protein] synthase: KSS91_22230.
Acyl-carrier protein => Pantetheine 4'-phosphate + Apo-[acyl-carrier protein]. Acyl-carrier protein + H2O <=> Pantetheine 4'-phosphate + Apo-[acyl-carrier protein] (R01623, EC 3.1.4.14). Catalysed by acyl carrier protein phosphodiesterase: KSS91_06970.
Pyruvate => (S)-2-Acetolactate. (S)-2-Acetolactate + CO2 <=> 2 Pyruvate (R00226, EC 2.2.1.6). Catalysed by acetolactate synthase I/II/III large subunit: KSS91_05230, KSS91_23285, KSS91_24580; acetolactate synthase I/III small subunit: ilvN (KSS91_24575).
(S)-2-Acetolactate => (R)-2,3-Dihydroxy-3-methylbutanoate. (R)-2,3-Dihydroxy-3-methylbutanoate + NADP+ <=> (S)-2-Acetolactate + NADPH + H+ (R04439, EC 1.1.1.86). Catalysed by ketol-acid reductoisomerase: ilvC (KSS91_24570).
(R)-2,3-Dihydroxy-3-methylbutanoate => 3-Methyl-2-oxobutanoic acid. (R)-2,3-Dihydroxy-3-methylbutanoate <=> 3-Methyl-2-oxobutanoic acid + H2O (R04441, EC 4.2.1.9). Catalysed by dihydroxy-acid dehydratase: ilvD (KSS91_11240), ilvD (KSS91_27325).
Pantetheine => Pantetheine 4'-phosphate. ATP + Pantetheine <=> ADP + Pantetheine 4'-phosphate (R02971, EC 2.7.1.33). Catalysed by type III pantothenate kinase: KSS91_26035.
N-((R)-Pantothenoyl)-L-cysteine => (R)-4'-Phosphopantothenoyl-L-cysteine. ATP + N-((R)-Pantothenoyl)-L-cysteine <=> ADP + (R)-4'-Phosphopantothenoyl-L-cysteine (R04391, EC 2.7.1.33). Catalysed by type III pantothenate kinase: KSS91_26035.

Modules complete in this genome
Valine/isoleucine biosynthesis, pyruvate => valine / 2-oxobutanoate => isoleucine (M00019)
Pyrimidine degradation, uracil => beta-alanine, thymine => 3-aminoisobutanoate (M00046)
Pantothenate biosynthesis, valine/L-aspartate => pantothenate (M00119)
Coenzyme A biosynthesis, pantothenate => CoA (M00120)
